Organism: Vanilla planifolia
Source: MapMan bin assignment (PLAZA 5.0)

Genes assigned to this bin (4):
HPP92_000492 HPP92_018197 HPP92_019152 HPP92_015302

MapMan bin: Lipid metabolism > sphingolipid biosynthesis > ceramide synthase (LOH)
Identifier: 5.4.6
Parent bin: Lipid metabolism > sphingolipid biosynthesis
